Riboflavin/FAD biosynthesis in Hyperthermus butylicus DSM 5456

Genome GCF_000015145.1 (Crenarchaeota); 7 of 12 orthologous groups present.

- ArfB, 2-amino-5-formylamino-6-ribosylaminopyrimidin-4-one 5'-monophosphate deformylase (COG1402; EC 3.5.1.102): HBUT_RS02915 (WP_011821740.1, 244 aa)
  2-amino-5-formylamino-6-(5-phospho-D-ribosylamino)pyrimidin-4(3H)-one + H2O = 2,5-diamino-6-(1-D-ribosylamino)pyrimidin-4(3H)-one 5'-phosphate + formate + H(+)
- RibD2, 5-amino-6-(5-phosphoribosylamino)uracil reductase (COG1985; EC 1.1.1.193): HBUT_RS02890 (WP_011821735.1, 250 aa)
  5-amino-6-(5-phospho-D-ribitylamino)uracil + NADP(+) = 5-amino-6-(5-phospho-D-ribosylamino)uracil + NADPH + H(+)
- RibB, 3,4-dihydroxy-2-butanone 4-phosphate synthase (COG0108; EC 4.1.99.12): HBUT_RS02895 (WP_011821736.1, 239 aa)
  D-ribulose 5-phosphate = (2S)-2-hydroxy-3-oxobutyl phosphate + formate + H(+)
- RibE, 6,7-dimethyl-8-ribityllumazine synthase (COG0054; EC 2.5.1.78): HBUT_RS02905 (WP_011821738.1, 154 aa)
  (2S)-2-hydroxy-3-oxobutyl phosphate + 5-amino-6-(D-ribitylamino)uracil = 6,7-dimethyl-8-(1-D-ribityl)lumazine + phosphate + 2 H2O + H(+)
- RibCA, Archaeal riboflavin synthase (COG1731; EC 2.5.1.9): HBUT_RS02900 (WP_048061409.1, 158 aa)
  2 6,7-dimethyl-8-(1-D-ribityl)lumazine + H(+) = 5-amino-6-(D-ribitylamino)uracil + riboflavin
- RifK, Archaeal riboflavin kinase (COG1339; EC 2.7.1.161): HBUT_RS02635 (WP_011821686.1, 149 aa)
  riboflavin + CTP = CDP + FMN + H(+)
- RibL, FAD synthase (COG0615; EC 2.7.7.2): HBUT_RS00305 (WP_011821254.1, 241 aa)
  FMN + ATP + H(+) = FAD + diphosphate
Not found in this genome: ribA (COG0807), gch3 (COG2429), RibD1 (COG0117), RibC (COG0307), RibF1 (COG0196)
